A KEGG organism pathway
Organism: Halomonas chromatireducens (Prokaryotes > Bacteria > other Gammaproteobacteria > Halomonas)
The steps and any description are KEGG's general ones. This genome's genes are matched to them by orthology.

## Genes
  dnaK (LOKO_03440): Chaperone protein DnaK [K04043]
  groL (LOKO_01607): 60 kDa chaperonin [K04077; EC 5.6.1.7]
  htpG (LOKO_00864): Chaperone protein HtpG [K04079]
  LOKO_03579: ChaC-like protein [K07232; EC 4.3.2.7]

This pathway is Integrated stress response (ISR) signaling pathway - Halomonas chromatireducens.
KEGG pathway hco04156
Class: Cellular Processes > Cell growth and death
